EMBL GEMs Halomonas desiderata SP1: Glyoxylate Metabolism
Organism: Halomonas desiderata SP1
3 reactions and 3 genes.
The model file names no subsystems; reactions are grouped by the subsystem or pathway that their identifiers have in BiGG, VMH, KEGG or MetaCyc, so a group may be only a fragment of its pathway.

1. Glyoxalate carboligase (GLXCL), EC 4.1.1.47
   2 Glyoxylate + H+ -> 2-Hydroxy-3-oxopropanoate + CO2  (cytosol)
   Genes: WP_086510176.1

2. Glycolate dehydrogenase (NAD) (GLYCLTDx), EC 1.1.1.79
   Glyoxylate + H+ + NADH -> Glycolate + NAD+  (cytosol)
   Genes: WP_086510087.1 or WP_086511802.1

3. Glycolate dehydrogenase (NADP) (GLYCLTDy), EC 1.1.1.79
   Glyoxylate + H+ + NADPH -> Glycolate + NADP+  (cytosol)
   Genes: WP_086510087.1